A KEGG organism pathway
Organism: Parastagonospora nodorum (Eukaryotes > Fungi > Ascomycetes > Dothideomycetes)
Derived from the reference map by orthology, which does not show that the pathway is active here.

## Reaction sequence 1
1. 1-Phosphatidyl-D-myo-inositol => (GlcNAc)1 (Ino-P)1. UDP-N-acetyl-D-glucosamine + 1-Phosphatidyl-D-myo-inositol <=> UDP + G00143 (R05916, EC 2.4.1.198). Catalysed by phosphatidylinositol N-acetylglucosaminyltransferase subunit A: SNOG_02016; phosphatidylinositol N-acetylglucosaminyltransferase subunit H: SNOG_05512; phosphatidylinositol N-acetylglucosaminyltransferase subunit C: SNOG_00338; phosphatidylinositol N-acetylglucosaminyltransferase subunit Q: SNOG_15770; phosphatidylinositol N-acetylglucosaminyltransferase subunit P: SNOG_09191; dolichol phosphate-mannose biosynthesis regulatory protein: SNOG_01004.
2. (GlcNAc)1 (Ino-P)1 => (GlcN)1 (Ino-P)1. G00143 + H2O <=> G00144 + Acetate (R05917, EC 3.5.1.89). Catalysed by N-acetylglucosaminylphosphatidylinositol deacetylase: SNOG_09981.
3. (GlcN)1 (Ino-P)1 => (GlcN)1 (Ino(acyl)-P)1. G00144 + Palmitoyl-CoA <=> G00145 + CoA (R05918, EC 2.3.-.-). Catalysed by glucosaminylphosphatidylinositol acyltransferase: SNOG_14163.
4. (GlcN)1 (Ino(acyl)-P)1 => (GlcN)1 (Ino(acyl)-P)1 (Man)1. Dolichyl phosphate D-mannose + G00145 <=> Dolichyl phosphate + G00146 (R05919, EC 2.4.1.-). Catalysed by GPI mannosyltransferase 1 subunit M: SNOG_00741.
5. (GlcN)1 (Ino(acyl)-P)1 (Man)1 <=> (GlcN)1 (Ino(acyl)-P)1 (Man)2. G00146 + Dolichyl phosphate D-mannose <=> G13128 + Dolichyl phosphate (R12350, EC 2.4.1.-). Catalysed by GPI mannosyltransferase 2: SNOG_06214.
6. (GlcN)1 (Ino(acyl)-P)1 (Man)2 <=> (GlcN)1 (Ino(acyl)-P)1 (Man)2 (EtN)1 (P)1. G13128 + Phosphatidylethanolamine <=> G00148 + 1,2-Diacyl-sn-glycerol (R12351, EC 2.7.-.-). Catalysed by GPI ethanolamine phosphate transferase 1: SNOG_12618.
7. (GlcN)1 (Ino(acyl)-P)1 (Man)2 (EtN)1 (P)1 => (GlcN)1 (Ino(acyl)-P)1 (Man)3 (EtN)1 (P)1. Dolichyl phosphate D-mannose + G00148 <=> Dolichyl phosphate + G00149 (R05922, EC 2.4.1.-). Catalysed by GPI mannosyltransferase 3: SNOG_04981.
8. (GlcN)1 (Ino(acyl)-P)1 (Man)3 (EtN)1 (P)1 => (GlcN)1 (Ino(acyl)-P)1 (Man)3 (EtN)2 (P)2. Phosphatidylethanolamine + G00149 <=> 1,2-Diacyl-sn-glycerol + G13044 (R08107, EC 2.7.-.-). Catalysed by GPI ethanolamine phosphate transferase 2/3 subunit F: SNOG_10046; GPI ethanolamine phosphate transferase 3 subunit O: SNOG_01512.
9. (GlcN)1 (Ino(acyl)-P)1 (Man)3 (EtN)2 (P)2 => (GlcN)1 (Ino(acyl)-P)1 (Man)3 (EtN)3 (P)3. Phosphatidylethanolamine + G13044 <=> 1,2-Diacyl-sn-glycerol + G13152 (R12702, EC 2.7.-.-). Catalysed by GPI ethanolamine phosphate transferase 2/3 subunit F: SNOG_10046; ethanolamine phosphate transferase 2 subunit G: SNOG_09327.

## Reaction sequence 2 (genes listed for only part of it)
1. C22970 => C22971. C22970 + H2O <=> C22971 + Hexadecanoic acid (R13398, EC 3.-.-.-). Catalysed by GPI inositol-deacylase: SNOG_05858.
2. C22971 => C22963. C22971 + H2O <=> C22963 + Ethanolamine phosphate (R13399, EC 3.1.-.-). Catalysed by ethanolamine phosphate phosphodiesterase: SNOG_04713.
3. C22963 => C22964. C22963 + H2O <=> C22964 + Unsaturated fatty acid (R13394, EC 3.1.1.-). Catalysed by post-GPI attachment to proteins factor 3: SNOG_02496.
4. C22964 => C22965. Reaction R13396. No gene is listed for this step.

## Further reactions
Dolichyl phosphate D-mannose + (GlcN)1 (Ino(acyl)-P)1 (Man)3 (EtN)1 (P)1 => (GlcN)1 (Ino(acyl)-P)1 (Man)4 (EtN)1 (P)1. Dolichyl phosphate D-mannose + G00149 <=> Dolichyl phosphate + G00140 (R07129, EC 2.4.1.-). Catalysed by GPI mannosyltransferase 4: SNOG_09333.
(GlcN)1 (Ino(acyl)-P)1 (Man)4 (EtN)1 (P)1 + Phosphatidylethanolamine => (GlcN)1 (Ino(acyl)-P)1 (Man)4 (EtN)2 (P)2. Phosphatidylethanolamine + G00140 <=> 1,2-Diacyl-sn-glycerol + G00141 (R05923, EC 2.7.-.-). Catalysed by GPI ethanolamine phosphate transferase 2/3 subunit F: SNOG_10046; GPI ethanolamine phosphate transferase 3 subunit O: SNOG_01512.
(GlcN)1 (Ino(acyl)-P)1 (Man)4 (EtN)2 (P)2 + Phosphatidylethanolamine => (GlcN)1 (Ino(acyl)-P)1 (Man)4 (EtN)3 (P)3. Phosphatidylethanolamine + G00141 <=> 1,2-Diacyl-sn-glycerol + G00151 (R05924, EC 2.7.-.-). Catalysed by GPI ethanolamine phosphate transferase 2/3 subunit F: SNOG_10046; ethanolamine phosphate transferase 2 subunit G: SNOG_09327.
C22972 => Hexadecanoic acid + C22966. C22972 + H2O <=> C22966 + Hexadecanoic acid (R12687, EC 3.-.-.-). Catalysed by GPI inositol-deacylase: SNOG_05858.

## Other genes on the map
SNOG_12002: hypothetical protein [K05289]
SNOG_06320: hypothetical protein [K05290]
SNOG_00709: hypothetical protein [K05291]
SNOG_12480: hypothetical protein [K05292]
SNOG_00836: hypothetical protein [K05293]

Name of this pathway: Glycosylphosphatidylinositol (GPI)-anchor biosynthesis - Parastagonospora nodorum
KEGG pathway pno00563
Class: Metabolism > Glycan biosynthesis and metabolism

Cell surface proteins can be attached to the cell membrane via the glycolipid structure called glycosylphosphatidylinositol (GPI) anchor. Hundreds of GPI-anchored proteins have been identified in many eukaryotes ranging from protozoa and fungi to mammals. All protein-linked GPI anchors share a common core structure, characterized by the substructure Man (a1-4) GlcN (a1-6) myo-inositol-1P-lipid. Biosynthesis of GPI anchors proceeds in three stages: (i) preassembly of a GPI precursor in the ER membrane, (ii) attachment of the GPI to the C-terminus of a newly synthesized protein in the lumen of the ER, and (iii) lipid remodeling and/or carbohydrate side-chain modifications in the ER and the Golgi. Defects of GPI anchor biosynthesis gene result in a genetic disorder, paroxysmal nocturnal hemoglobinuria.
